Organism: Davidia involucrata
Source: MapMan bin assignment (PLAZA 5.0)

Genes assigned to this bin (4):
Dinv42273, Dinv19512, Dinv36707, Dinv21971

MapMan bin: Protein homeostasis > proteolysis > threonine-type peptidase activities > T3-class gamma-glutamyl transpeptidase (GGT)
Identifier: 19.4.4.1
Parent bin: Protein homeostasis > proteolysis > threonine-type peptidase activities
